(S)-allantoin degradation in Danionella cerebrum

Class: Nitrogen metabolism. Proteins placed by automatic annotation (unreviewed entries).

Sub-pathway: allantoate from (S)-allantoin
Step 1 of 1: allantoinase (EC 3.5.2.5). Genes: DNTS_001576 (A0A553MN19)
  (S)-allantoin + H2O = allantoate + H(+) [RHEA:17029]
